Nitrogen metabolism in Trichoderma gamsii

Class: Energy metabolism. Proteins placed by automatic annotation (unreviewed entries).

Member: glutamate synthase (NADH) (EC 1.4.1.14). Genes: TGAM01_v208340 (A0A2P4ZF02)
  2 L-glutamate + NAD(+) = L-glutamine + 2-oxoglutarate + NADH + H(+) [RHEA:13753]
